FMN biosynthesis in Ectocarpus siliculosus

Class: Cofactor biosynthesis. Proteins placed by automatic annotation (unreviewed entries).

Other members. Genes: NIN-like (Esi_0100_0085, D8LCC6), Esi_0174_0057 (D8LGN9), Esi_0044_0067 (D8LND2)
